Organism: Moraxella porci DSM 25326. Proteins placed by automatic annotation (unreviewed entries).

Member: glycerol-3-phosphate dehydrogenase [NAD(P)(+)] (EC 1.1.1.94); glycerol-3-phosphate dehydrogenase (NAD(+)) (EC 1.1.1.8). Genes: gpsA (B0681_01030, A0A1T0CVZ6)
  sn-glycerol 3-phosphate + NAD(+) = dihydroxyacetone phosphate + NADH + H(+) [RHEA:11092]
  sn-glycerol 3-phosphate + NADP(+) = dihydroxyacetone phosphate + NADPH + H(+) [RHEA:11096]

Pathway: glycerophospholipid metabolism (membrane lipid metabolism) in Moraxella porci DSM 25326.
